Organism: Oceanobacillus chungangensis. Proteins placed by automatic annotation (unreviewed entries).

Sub-pathway: D-ribose 5-phosphate from beta-D-ribopyranose
Step 2 of 2: ribokinase (EC 2.7.1.15). Genes: rbsK (CWR45_06990, A0A3D8PUL4)
  D-ribose + ATP = D-ribose 5-phosphate + ADP + H(+) [RHEA:13697]

Pathway: D-ribose degradation (carbohydrate metabolism) in Oceanobacillus chungangensis.
